Organism: Brevundimonas abyssalis TAR-001. Proteins placed by automatic annotation (unreviewed entries).

Sub-pathway: 3-deoxy-D-manno-octulosonate from D-ribulose 5-phosphate
Step 2 of 3: 3-deoxy-8-phosphooctulonate synthase (EC 2.5.1.55). Genes: kdsA (MBEBAB_0181, A0A8E0NA58)
  D-arabinose 5-phosphate + phosphoenolpyruvate + H2O = 3-deoxy-alpha-D-manno-2-octulosonate-8-phosphate + phosphate [RHEA:14053]

Pathway: 3-deoxy-D-manno-octulosonate biosynthesis (carbohydrate biosynthesis) in Brevundimonas abyssalis TAR-001.
